AGORA2 Mediterraneibacter massiliensis DSM 100837: Glycerophospholipid metabolism
Organism: Mediterraneibacter massiliensis DSM 100837
118 reactions and 17 genes.
Reactions are grouped by the subsystem they have in other AGORA2 strains.

- 1,2-Dianteisoheptadecanoyl-sn-glycerol + UDPglucose <-> proton + Monoglucosyl-1,2 dianteisoheptadecanoylglycerol + UDP in the cytoplasm. anteisoheptadecanoyl-UDP-glucosyltransferase (monoglucosyl), encoded by BN3282_RS14330.
- Monoglucosyl-1,2 dianteisoheptadecanoylglycerol + UDPglucose <-> Diglucosyl-1,2 dianteisoheptadecanoylglycerol + proton + UDP in the cytoplasm. anteisoheptadecanoyl-UDP-glucosyltransferase (diglucosyl), encoded by BN3282_RS14330.
- 1,2-Dianteisopentadecanoyl-sn-glycerol + UDPglucose <-> proton + Monoglucosyl-1,2 dianteisopentadecanoylglycerol + UDP in the cytoplasm. anteisopentadecanoyl-UDP-glucosyltransferase (monoglucosyl), encoded by BN3282_RS14330.
- Monoglucosyl-1,2 dianteisopentadecanoylglycerol + UDPglucose <-> Diglucosyl-1,2 dianteisopentadecanoylglycerol + proton + UDP in the cytoplasm. anteisopentadecanoyl-UDP-glucosyltransferase (diglucosyl), encoded by BN3282_RS14330.
- 1,2-Diacyl-sn-glycerol (didodecanoyl, n-C12:0) + ATP -> ADP + proton + 1,2-didodecanoyl-sn-glycerol 3-phosphate in the cytoplasm. diacylglycerol kinase (n-C12:0) (EC 2.7.1.107), encoded by BN3282_RS00400.
- CTP + proton + 1,2-didodecanoyl-sn-glycerol 3-phosphate -> CDP-1,2-didodecanoylglycerol + Diphosphate in the cytoplasm. CDP-diacylglycerol synthetase (n-C12:0) (EC 2.7.7.41), encoded by BN3282_RS08570.
- CDP-1,2-didodecanoylglycerol + Glycerol 3-phosphate -> CMP + proton + Phosphatidylglycerophosphate (didodecanoyl, n-C12:0) in the cytoplasm. Phosphatidylglycerol synthase (n-C12:0) (EC 2.7.8.5), encoded by BN3282_RS11605.
- 1,2-Diacyl-sn-glycerol (ditetradecanoyl, n-C14:0) + ATP -> ADP + proton + 1,2-ditetradecanoyl-sn-glycerol 3-phosphate in the cytoplasm. diacylglycerol kinase (n-C14:0) (EC 2.7.1.107), encoded by BN3282_RS00400.
- CTP + proton + 1,2-ditetradecanoyl-sn-glycerol 3-phosphate -> CDP-1,2-ditetradecanoylglycerol + Diphosphate in the cytoplasm. CDP-diacylglycerol synthetase (n-C14:0) (EC 2.7.7.41), encoded by BN3282_RS08570.
- CDP-1,2-ditetradecanoylglycerol + Glycerol 3-phosphate -> CMP + proton + Phosphatidylglycerophosphate (ditetradecanoyl, n-C14:0) in the cytoplasm. Phosphatidylglycerol synthase (n-C14:0) (EC 2.7.8.5), encoded by BN3282_RS11605.
- 1,2-Diacyl-sn-glycerol (ditetradec-7-enoyl, n-C14:1) + ATP -> ADP + proton + 1,2-ditetradec-7-enoyl-sn-glycerol 3-phosphate in the cytoplasm. diacylglycerol kinase (n-C14:1) (EC 2.7.1.107), encoded by BN3282_RS00400.
- CTP + proton + 1,2-ditetradec-7-enoyl-sn-glycerol 3-phosphate -> CDP-1,2-ditetradec-7-enoylglycerol + Diphosphate in the cytoplasm. CDP-diacylglycerol synthetase (n-C14:1) (EC 2.7.7.41), encoded by BN3282_RS08570.
- CDP-1,2-ditetradec-7-enoylglycerol + Glycerol 3-phosphate -> CMP + proton + Phosphatidylglycerophosphate (ditetradec-7-enoyl, n-C14:1) in the cytoplasm. Phosphatidylglycerol synthase (n-C14:1) (EC 2.7.8.5), encoded by BN3282_RS11605.
- 1,2-Diacyl-sn-glycerol (dihexadecanoyl, n-C16:0) + ATP -> ADP + proton + 1,2-dihexadecanoyl-sn-glycerol 3-phosphate in the cytoplasm. diacylglycerol kinase (n-C16:0) (EC 2.7.1.107), encoded by BN3282_RS00400.
- CTP + proton + 1,2-dihexadecanoyl-sn-glycerol 3-phosphate -> CDP-1,2-dihexadecanoylglycerol + Diphosphate in the cytoplasm. CDP-diacylglycerol synthetase (n-C16:0) (EC 2.7.7.41), encoded by BN3282_RS08570.
- CDP-1,2-dihexadecanoylglycerol + Glycerol 3-phosphate -> CMP + proton + Phosphatidylglycerophosphate (dihexadecanoyl, n-C16:0) in the cytoplasm. Phosphatidylglycerol synthase (n-C16:0) (EC 2.7.8.5), encoded by BN3282_RS11605.
- 1,2-Diacyl-sn-glycerol (dihexadec-9-enoyl, n-C16:1) + ATP -> ADP + proton + 1,2-dihexadec-9-enoyl-sn-glycerol 3-phosphate in the cytoplasm. diacylglycerol kinase (n-C16:1) (EC 2.7.1.107), encoded by BN3282_RS00400.
- CTP + proton + 1,2-dihexadec-9-enoyl-sn-glycerol 3-phosphate -> CDP-1,2-dihexadec-9-enoylglycerol + Diphosphate in the cytoplasm. CDP-diacylglycerol synthetase (n-C16:1) (EC 2.7.7.41), encoded by BN3282_RS08570.
- CDP-1,2-dihexadec-9-enoylglycerol + Glycerol 3-phosphate -> CMP + proton + Phosphatidylglycerophosphate (dihexadec-9-enoyl, n-C16:1) in the cytoplasm. Phosphatidylglycerol synthase (n-C16:1) (EC 2.7.8.5), encoded by BN3282_RS11605.
- 1,2-Diacyl-sn-glycerol (dioctadecanoyl, n-C18:0) + ATP -> ADP + proton + 1,2-dioctadecanoyl-sn-glycerol 3-phosphate in the cytoplasm. diacylglycerol kinase (n-C18:0) (EC 2.7.1.107), encoded by BN3282_RS00400.
- CTP + proton + 1,2-dioctadecanoyl-sn-glycerol 3-phosphate -> CDP-1,2-dioctadecanoylglycerol + Diphosphate in the cytoplasm. CDP-diacylglycerol synthetase (n-C18:0) (EC 2.7.7.41), encoded by BN3282_RS08570.
- CDP-1,2-dioctadecanoylglycerol + Glycerol 3-phosphate -> CMP + proton + Phosphatidylglycerophosphate (dioctadecanoyl, n-C18:0) in the cytoplasm. Phosphatidylglycerol synthase (n-C18:0) (EC 2.7.8.5), encoded by BN3282_RS11605.
- Water + Phosphatidylglycerophosphate (dioctadecanoyl, n-C18:0) -> Phosphatidylglycerol (dioctadecanoyl, n-C18:0) + hydrogenphosphate in the cytoplasm. phosphatidylglycerol phosphate phosphatase (n-C18:0) (EC 3.1.3.27), no gene assigned.
- 2 Phosphatidylglycerol (dioctadecanoyl, n-C18:0) <-> cardiolipin (tetraoctadecanoyl, n-C18:0) + Glycerol in the cytoplasm. stearoyl-cardiolipin synthase (EC 2.7.8.-), no gene assigned.
- Glycerol + Nicotinamide adenine dinucleotide -> glycerone + proton + Nicotinamide adenine dinucleotide - reduced in the cytoplasm. Glycerol dehydrogenase (EC 1.1.1.6), encoded by BN3282_RS02010.
- ATP + Glycerol -> ADP + Glycerol 3-phosphate + proton in the cytoplasm. Glycerol Kinase (EC 2.7.1.30), encoded by BN3282_RS00690.
- Dodecanoyl-ACP (n-C12:0ACP) + Glycerol 3-phosphate -> 1-acyl-sn-glycerol 3-phosphate(2-) + acyl carrier protein in the cytoplasm. glycerol-3-phosphate acyltransferase (C12:0) (EC 2.3.1.15), encoded by BN3282_RS14335 or BN3282_RS06865 or BN3282_RS11450.
- 1-acyl-sn-glycerol 3-phosphate(2-) + Water -> laurate + Glycerol 3-phosphate + proton in the cytoplasm. Lysophospholipase L1 (2-acylglycerophosphotidate, n-C12:0) (EC 3.1.1.5), encoded by BN3282_RS05475.
- Glycerol 3-phosphate + Myristoyl-ACP (n-C14:0ACP) -> 1-tetradecanoyl-sn-glycerol 3-phosphate + acyl carrier protein in the cytoplasm. glycerol-3-phosphate acyltransferase (C14:0) (EC 2.3.1.15), encoded by BN3282_RS14335.
- 1-tetradecanoyl-sn-glycerol 3-phosphate + Myristoyl-ACP (n-C14:0ACP) -> acyl carrier protein + 1,2-ditetradecanoyl-sn-glycerol 3-phosphate in the cytoplasm. 1-tetradecanoyl-sn-glycerol 3-phosphate O-acyltransferase (n-C14:0) (EC 2.3.1.51), encoded by BN3282_RS01865 or BN3282_RS04265.
- 1-tetradecanoyl-sn-glycerol 3-phosphate + Water -> Glycerol 3-phosphate + proton + tetradecanoate (n-C14:0) in the cytoplasm. Lysophospholipase L1 (2-acylglycerophosphotidate, n-C14:0) (EC 3.1.1.5), encoded by BN3282_RS05475.
- Glycerol 3-phosphate + cis-tetradec-7-enoyl-[acyl-carrier protein] (n-C14:1) -> 1-tetradec-7-enoyl-sn-glycerol 3-phosphate + acyl carrier protein in the cytoplasm. glycerol-3-phosphate acyltransferase (C14:1) (EC 2.3.1.15), encoded by BN3282_RS14335 or BN3282_RS06865 or BN3282_RS11450.
- 1-tetradec-7-enoyl-sn-glycerol 3-phosphate + Water -> Glycerol 3-phosphate + proton + tetradecenoate (n-C14:1) in the cytoplasm. Lysophospholipase L1 (2-acylglycerophosphotidate, n-C14:1) (EC 3.1.1.5), encoded by BN3282_RS05475.
- Glycerol 3-phosphate + Palmitoyl-ACP (n-C16:0ACP) -> 1-hexadecanoyl-sn-glycerol 3-phosphate + acyl carrier protein in the cytoplasm. glycerol-3-phosphate acyltransferase (C16:0) (EC 2.3.1.15), encoded by BN3282_RS14335 or BN3282_RS06865 or BN3282_RS11450.
- 1-hexadecanoyl-sn-glycerol 3-phosphate + Water -> Glycerol 3-phosphate + proton + Hexadecanoate (n-C16:0) in the cytoplasm. Lysophospholipase L1 (2-acylglycerophosphotidate, n-C16:0) (EC 3.1.1.5), encoded by BN3282_RS05475.
- Glycerol 3-phosphate + cis-hexadec-9-enoyl-[acyl-carrier protein] (n-C16:1) -> 1-hexadec-9-enoyl-sn-glycerol 3-phosphate + acyl carrier protein in the cytoplasm. glycerol-3-phosphate acyltransferase (C16:1) (EC 2.3.1.15), encoded by BN3282_RS14335.
- 1-hexadec-9-enoyl-sn-glycerol 3-phosphate + Water -> Glycerol 3-phosphate + proton + Hexadecenoate (n-C16:1) in the cytoplasm. Lysophospholipase L1 (2-acylglycerophosphotidate, n-C16:1) (EC 3.1.1.5), encoded by BN3282_RS05475.
- Glycerol 3-phosphate + Octadecanoyl-ACP (n-C18:0ACP) -> 1-octadecanoyl-sn-glycerol 3-phosphate + acyl carrier protein in the cytoplasm. glycerol-3-phosphate acyltransferase (C18:0) (EC 2.3.1.15), encoded by BN3282_RS14335.
- 1-octadecanoyl-sn-glycerol 3-phosphate + Water -> Glycerol 3-phosphate + proton + octadecanoate (n-C18:0) in the cytoplasm. Lysophospholipase L1 (2-acylglycerophosphotidate, n-C18:0) (EC 3.1.1.5), encoded by BN3282_RS05475.
- Glycerol 3-phosphate + cis-octadec-11-enoyl-[acyl-carrier protein] (n-C18:1) -> 1-octadec-11-enoyl-sn-glycerol 3-phosphate + acyl carrier protein in the cytoplasm. glycerol-3-phosphate acyltransferase (C18:1) (EC 2.3.1.15), encoded by BN3282_RS14335.
- 1-octadec-11-enoyl-sn-glycerol 3-phosphate + cis-octadec-11-enoyl-[acyl-carrier protein] (n-C18:1) -> acyl carrier protein + 1,2-dioctadec-11-enoyl-sn-glycerol 3-phosphate in the cytoplasm. 1-octadec-7-enoyl-sn-glycerol 3-phosphate O-acyltransferase (n-C18:1) (EC 2.3.1.51), encoded by BN3282_RS01865 or BN3282_RS04265.
- CTP + proton + 1,2-dioctadec-11-enoyl-sn-glycerol 3-phosphate -> CDP-1,2-dioctadec-11-enoylglycerol + Diphosphate in the cytoplasm. CDP-diacylglycerol synthetase (n-C18:1) (EC 2.7.7.41), encoded by BN3282_RS08570.
- CDP-1,2-dioctadec-11-enoylglycerol + Glycerol 3-phosphate -> CMP + proton + Phosphatidylglycerophosphate (dioctadec-11-enoyl, n-C18:1) in the cytoplasm. Phosphatidylglycerol synthase (n-C18:1) (EC 2.7.8.5), encoded by BN3282_RS11605.
- 1-octadec-11-enoyl-sn-glycerol 3-phosphate + Water -> Glycerol 3-phosphate + proton + octadecenoate (n-C18:1) in the cytoplasm. Lysophospholipase L1 (2-acylglycerophosphotidate, n-C18:1) (EC 3.1.1.5), encoded by BN3282_RS05475.
- fa4coa,Anteiso-C15:0 CoA Anteisopentadecanoyl-CoA + Glycerol 3-phosphate + proton -> 1-anteisopentadecanoyl-sn-glycerol 3-phosphate (12-methyl-tetradecanoyl, anteiso-C15) + Coenzyme A in the cytoplasm. anteisopentadecanoyl-glycerol-3-phosphate O-acyltransferase (EC 2.3.1.15), encoded by BN3282_RS14335.
- fa12coa,Anteiso-C17:0 CoA Anteisoheptadecanoyl-CoA + Glycerol 3-phosphate -> 1-anteisoheptadecanoyl-sn-glycerol 3-phosphate (14-methyl-hexadecanoyl, anteiso-C17) + Coenzyme A in the cytoplasm. anteisoheptadecanoyl-glycerol-3-phosphate O-acyltransferase (EC 2.3.1.15), encoded by BN3282_RS14335.
- Glycerol 3-phosphate + proton + fa1coa,Iso-C14:0 CoA Isotetradecanoyl-CoA -> 1-isotetradecanoyl-sn-glycerol 3-phosphate (12-methyl-tridecanoyl, iso-C14) + Coenzyme A in the cytoplasm. isotetradecanoyl-glycerol-3-phosphate O-acyltransferase (EC 2.3.1.15), encoded by BN3282_RS14335.
- Glycerol 3-phosphate + proton + fa3coa,Iso-C15:0 CoA Isopentadecanoyl-CoA -> 1-isopentadecanoyl-sn-glycerol 3-phosphate (13-methyl-tetradecanoyl, iso-C15) + Coenzyme A in the cytoplasm. isopentadecanoyl-glycerol-3-phosphate O-acyltransferase (EC 2.3.1.15), encoded by BN3282_RS14335.
- Glycerol 3-phosphate + proton + fa6coa,Iso-C16:0 CoA Isohexadecanoyl-CoA -> 1-isohexadecanoyl-sn-glycerol 3-phosphate (14-methyl-pentadecanoyl, iso-C16) + Coenzyme A in the cytoplasm. isohexadecanoyl-glycerol-3-phosphate O-acyltransferase (EC 2.3.1.15), encoded by BN3282_RS14335.
- Glycerol 3-phosphate + fa11coa, Iso-C17:0 CoA Isoheptadecanoyl-CoA -> 1-isoheptadecanoyl-sn-glycerol 3-phosphate (15-methyl-hexadecanoyl, iso-C17) + Coenzyme A in the cytoplasm. isoheptadecanoyl-glycerol-3-phosphate O-acyltransferase (EC 2.3.1.15), encoded by BN3282_RS14335.
- CTP + Glycerol 3-phosphate + proton -> CDPglycerol + Diphosphate in the cytoplasm. glycerol-3-phosphate cytidylyltransferase (EC 2.7.7.39), no gene assigned.
- Glycerol 3-phosphate + Nicotinamide adenine dinucleotide <-> Dihydroxyacetone phosphate + proton + Nicotinamide adenine dinucleotide - reduced in the cytoplasm. Glycerol-3-Phosphate Dehydrogenase (NAD) (EC 1.1.1.94), encoded by BN3282_RS11510.
- Glycerol 3-phosphate + Nicotinamide adenine dinucleotide phosphate -> Dihydroxyacetone phosphate + proton + Nicotinamide adenine dinucleotide phosphate - reduced in the cytoplasm. glycerol-3-phosphate dehydrogenase (NADP) (EC 1.1.1.94), encoded by BN3282_RS11510.
- Glycerol 3-phosphate + Ubiquinone-8 -> Dihydroxyacetone phosphate + Ubiquinol-8 in the cytoplasm. glycerol-3-phosphate dehydrogenase (ubiquinone-8) (EC 1.1.99.5), encoded by BN3282_RS00220 or BN3282_RS00215.
- Glycerol 3-phosphate + Menaquinone 8 -> Dihydroxyacetone phosphate + Menaquinol 8 in the cytoplasm. glycerol-3-phosphate dehydrogenase (menaquinone-8) (EC 1.1.99.5), encoded by BN3282_RS00220.
- 2-Demethylmenaquinone 8 + Glycerol 3-phosphate -> 2-Demethylmenaquinol 8 + Dihydroxyacetone phosphate in the cytoplasm. glycerol-3-phosphate dehydrogenase (demethylmenaquinone-8) (EC 1.1.99.5), encoded by BN3282_RS00220.
- Flavin adenine dinucleotide oxidized + Glycerol 3-phosphate -> Dihydroxyacetone phosphate + Flavin adenine dinucleotide reduced in the cytoplasm. glycerol 3 phosphate dehydrogenase FAD (EC 1.1.5.3), encoded by BN3282_RS00220.
- CDP-1,2-dianteisopentadecanoylglycerol (12-methyl-tetradecanoyl, anteiso-C15) + Glycerol 3-phosphate -> CMP + proton + Phosphatidylglycerophosphate (12-methyl-tetradecanoyl, anteiso-C15) in the cytoplasm. anteisopentadecanoyl-CDPdiacylglycerolsn-glycerol-3-phosphate 3-phosphatidyltransferase (EC 2.7.8.5), encoded by BN3282_RS11605.
- CDP-1,2-dianteisoheptadecanoylglycerol (14-methyl-hexadecanoyl, anteiso-C17) + Glycerol 3-phosphate -> CMP + proton + Phosphatidylglycerophosphate (14-methyl-hexadecanoyl, anteiso-C17) in the cytoplasm. anteisoheptadecanoyl-CDPdiacylglycerolsn-glycerol-3-phosphate 3-phosphatidyltransferase (EC 2.7.8.5), encoded by BN3282_RS11605.
- CDP-1,2-diisotetradecanoylglycerol (12-methyl-tridecanoyl, iso-C14) + Glycerol 3-phosphate -> CMP + proton + Phosphatidylglycerophosphate (12-methyltridecanoyl, iso-C14) in the cytoplasm. isotetradecanoyl-CDPdiacylglycerolsn-glycerol-3-phosphate 3-phosphatidyltransferase (EC 2.7.8.5), encoded by BN3282_RS11605.
- CDP-1,2-diisopentadecanoylglycerol (13-methyl-tetradecanoyl, iso-C15) + Glycerol 3-phosphate -> CMP + proton + Phosphatidylglycerophosphate (13-methyltetradecanoyl, iso-C15) in the cytoplasm. isopentadecanoyl-CDPdiacylglycerolsn-glycerol-3-phosphate 3-phosphatidyltransferase (EC 2.7.8.5), encoded by BN3282_RS11605.
- CDP-1,2-diisohexadecanoylglycerol (14-methyl-pentadecanoyl, iso-C16) + Glycerol 3-phosphate -> CMP + proton + Phosphatidylglycerophosphate (14-methylpentadecanoyl, iso-C16) in the cytoplasm. isohexadecanoyl-CDPdiacylglycerolsn-glycerol-3-phosphate 3-phosphatidyltransferase (EC 2.7.8.5), encoded by BN3282_RS11605.
- CDP-1,2-diisoheptadecanoylglycerol (15-methyl-hexadecanoyl, iso-C17) + Glycerol 3-phosphate -> CMP + proton + Phosphatidylglycerophosphate (15-methyl-hexadecanoyl, iso-C17) in the cytoplasm. isoheptadecanoyl-CDPdiacylglycerolsn-glycerol-3-phosphate 3-phosphatidyltransferase (EC 2.7.8.5), encoded by BN3282_RS11605.
- CDP-1,2-dioctadecanoylglycerol + L-serine -> CMP + proton + phosphatidylserine (dioctadecanoyl, n-C18:0) in the cytoplasm. Phosphatidylserine syntase (n-C18:0) (EC 2.7.8.8), no gene assigned.
- proton + phosphatidylserine (dioctadecanoyl, n-C18:0) -> Carbon dioxide + phosphatidylethanolamine (dioctadecanoyl, n-C18:0) in the cytoplasm. Phosphatidylserine decarboxylase (n-C18:0) (EC 4.1.1.65), no gene assigned.
- 1,2-Diacyl-sn-glycerol (dioctadec-11-enoyl, n-C18:1) + ATP -> ADP + proton + 1,2-dioctadec-11-enoyl-sn-glycerol 3-phosphate in the cytoplasm. diacylglycerol kinase (n-C18:1) (EC 2.7.1.107), encoded by BN3282_RS00400.
- sn-Glycero-3-phosphocholine + Water -> Choline + Glycerol 3-phosphate + proton in the cytoplasm. Glycerophosphodiester Phosphodiesterase (Glycerophosphocholine) (EC 3.1.4.2, 3.1.4.46), encoded by BN3282_RS07535.
- Glycerophosphoserine + Water -> Glycerol 3-phosphate + proton + L-serine in the cytoplasm. Glycerophosphodiester phosphodiesterase (Glycerophosphoserine) (EC 3.1.4.46), encoded by BN3282_RS07535.
- 1,2-Dianteisoheptadecanoyl-sn-glycerol + ATP -> ADP + proton + 1,2-dianteisoheptadecanoyl-sn-glycerol 3-phosphate (14-methyl-hexadecanoyl, anteiso-C17) in the cytoplasm. anteisoheptadecanoyl-Diacylglycerol kinase (EC 2.7.1.107), encoded by BN3282_RS00400.
- CTP + proton + 1,2-dianteisoheptadecanoyl-sn-glycerol 3-phosphate (14-methyl-hexadecanoyl, anteiso-C17) -> CDP-1,2-dianteisoheptadecanoylglycerol (14-methyl-hexadecanoyl, anteiso-C17) + Diphosphate in the cytoplasm. anteisoheptadecanoyl-phosphatidate cytidylyltransferase (EC 2.7.7.41), encoded by BN3282_RS08570.
- 1,2-Dianteisopentadecanoyl-sn-glycerol + ATP -> ADP + proton + 1,2-dianteisopentadecanoyl-sn-glycerol 3-phosphate (12-methyl-tetradecanoyl, anteiso-C15) in the cytoplasm. anteisopentadecanoyl-Diacylglycerol kinase (EC 2.7.1.107), encoded by BN3282_RS00400.
- CTP + proton + 1,2-dianteisopentadecanoyl-sn-glycerol 3-phosphate (12-methyl-tetradecanoyl, anteiso-C15) -> CDP-1,2-dianteisopentadecanoylglycerol (12-methyl-tetradecanoyl, anteiso-C15) + Diphosphate in the cytoplasm. anteisopentadecanoyl-phosphatidate cytidylyltransferase (EC 2.7.7.41), encoded by BN3282_RS08570.
- 1,2-Diisoheptadecanoyl-sn-glycerol + ATP -> ADP + proton + 1,2-diisoheptadecanoyl-sn-glycerol 3-phosphate (15-methyl-hexadecanoyl, iso-C17) in the cytoplasm. isoheptadecanoyl-Diacylglycerol kinase (EC 2.7.1.107), encoded by BN3282_RS00400.
- CTP + proton + 1,2-diisoheptadecanoyl-sn-glycerol 3-phosphate (15-methyl-hexadecanoyl, iso-C17) -> CDP-1,2-diisoheptadecanoylglycerol (15-methyl-hexadecanoyl, iso-C17) + Diphosphate in the cytoplasm. isoheptadecanoyl-phosphatidate cytidylyltransferase (EC 2.7.7.41), encoded by BN3282_RS08570.
- 1,2-Diisohexadecanoyl-sn-glycerol + ATP -> ADP + proton + 1,2-diisohexadecanoyl-sn-glycerol 3-phosphate (14-methyl-pentadecanoyl, iso-C16) in the cytoplasm. isohexadecanoyl-Diacylglycerol kinase (EC 2.7.1.107), encoded by BN3282_RS00400.
- CTP + proton + 1,2-diisohexadecanoyl-sn-glycerol 3-phosphate (14-methyl-pentadecanoyl, iso-C16) -> CDP-1,2-diisohexadecanoylglycerol (14-methyl-pentadecanoyl, iso-C16) + Diphosphate in the cytoplasm. isohexadecanoyl-phosphatidate cytidylyltransferase (EC 2.7.7.41), encoded by BN3282_RS08570.
- 1,2-Diisopentadecanoyl-sn-glycerol + ATP -> ADP + proton + 1,2-diisopentadecanoyl-sn-glycerol 3-phosphate (13-methyl-tetradecanoyl, iso-C15) in the cytoplasm. isopentadecanoyl-Diacylglycerol kinase (EC 2.7.1.107), encoded by BN3282_RS00400.
- CTP + proton + 1,2-diisopentadecanoyl-sn-glycerol 3-phosphate (13-methyl-tetradecanoyl, iso-C15) -> CDP-1,2-diisopentadecanoylglycerol (13-methyl-tetradecanoyl, iso-C15) + Diphosphate in the cytoplasm. isopentadecanoyl-phosphatidate cytidylyltransferase (EC 2.7.7.41), encoded by BN3282_RS08570.
- 1,2-Diisotetradecanoyl-sn-glycerol + ATP -> ADP + proton + 1,2-diisotetradecanoyl-sn-glycerol 3-phosphate (12-methyl-tridecanoyl, iso-C14) in the cytoplasm. isotetradecanoyl-Diacylglycerol kinase (EC 2.7.1.107), encoded by BN3282_RS00400.
- CTP + proton + 1,2-diisotetradecanoyl-sn-glycerol 3-phosphate (12-methyl-tridecanoyl, iso-C14) -> CDP-1,2-diisotetradecanoylglycerol (12-methyl-tridecanoyl, iso-C14) + Diphosphate in the cytoplasm. isotetradecanoyl-phosphatidate cytidylyltransferase (EC 2.7.7.41), encoded by BN3282_RS08570.
- 1-Acyl-sn-glycero-3-phosphoethanolamine (n-C12:0) + Water -> laurate + sn-Glycero-3-phosphoethanolamine + proton in the cytoplasm. Lysophospholipase L1 (2-acylglycerophosphoethanolamine, n-C12:0) (EC 3.1.1.5), encoded by BN3282_RS05475.
- sn-Glycero-3-phosphoethanolamine + Water -> Ethanolamine + Glycerol 3-phosphate + proton in the cytoplasm. Glycerophosphodiester phosphodiesterase (Glycerophosphoethanolamine) (EC 3.1.4.46), encoded by BN3282_RS07535.
- 1-Acyl-sn-glycero-3-phosphoethanolamine (n-C14:0) + Water -> sn-Glycero-3-phosphoethanolamine + proton + tetradecanoate (n-C14:0) in the cytoplasm. Lysophospholipase L1 (2-acylglycerophosphoethanolamine, n-C14:0) (EC 3.1.1.5), encoded by BN3282_RS05475.
- 1-Acyl-sn-glycero-3-phosphoethanolamine (n-C14:1) + Water -> sn-Glycero-3-phosphoethanolamine + proton + tetradecenoate (n-C14:1) in the cytoplasm. Lysophospholipase L1 (2-acylglycerophosphoethanolamine, n-C14:1) (EC 3.1.1.5), encoded by BN3282_RS05475.
- 1-Acyl-sn-glycero-3-phosphoethanolamine (n-C16:0) + Water -> sn-Glycero-3-phosphoethanolamine + proton + Hexadecanoate (n-C16:0) in the cytoplasm. Lysophospholipase L1 (2-acylglycerophosphoethanolamine, n-C16:0) (EC 3.1.1.5), encoded by BN3282_RS05475.
- 1-Acyl-sn-glycero-3-phosphoethanolamine (n-C16:1) + Water -> sn-Glycero-3-phosphoethanolamine + proton + Hexadecenoate (n-C16:1) in the cytoplasm. Lysophospholipase L1 (2-acylglycerophosphoethanolamine, n-C16:1) (EC 3.1.1.5), encoded by BN3282_RS05475.
- 1-Acyl-sn-glycero-3-phosphoethanolamine (n-C18:0) + Water -> sn-Glycero-3-phosphoethanolamine + proton + octadecanoate (n-C18:0) in the cytoplasm. Lysophospholipase L1 (2-acylglycerophosphoethanolamine, n-C18:0) (EC 3.1.1.5), encoded by BN3282_RS05475.
- 1-Acyl-sn-glycero-3-phosphoethanolamine (n-C18:1) + Water -> sn-Glycero-3-phosphoethanolamine + proton + octadecenoate (n-C18:1) in the cytoplasm. Lysophospholipase L1 (2-acylglycerophosphoethanolamine, n-C18:1) (EC 3.1.1.5), encoded by BN3282_RS05475.
- 1-Acyl-sn-glycero-3-phosphoglycerol (n-C12:0) + Water -> laurate + Glycerophosphoglycerol + proton in the cytoplasm. Lysophospholipase L1 (2-acylglycerophosphoglycerol, n-C12:0) (EC 3.1.1.5), encoded by BN3282_RS05475.
- Glycerophosphoglycerol + Water -> Glycerol 3-phosphate + Glycerol + proton in the cytoplasm. Glycerophosphodiester phosphodiesterase (Glycerophosphoglycerol) (EC 3.1.4.46), encoded by BN3282_RS07535.
- 1-Acyl-sn-glycero-3-phosphoglycerol (n-C14:0) + Water -> Glycerophosphoglycerol + proton + tetradecanoate (n-C14:0) in the cytoplasm. Lysophospholipase L1 (2-acylglycerophosphoglycerol, n-C14:0) (EC 3.1.1.5), encoded by BN3282_RS05475.
- 1-Acyl-sn-glycero-3-phosphoglycerol (n-C14:1) + Water -> Glycerophosphoglycerol + proton + tetradecenoate (n-C14:1) in the cytoplasm. Lysophospholipase L1 (2-acylglycerophosphoglycerol, n-C14:1) (EC 3.1.1.5), encoded by BN3282_RS05475.
- 1-Acyl-sn-glycero-3-phosphoglycerol (n-C16:0) + Water -> Glycerophosphoglycerol + proton + Hexadecanoate (n-C16:0) in the cytoplasm. Lysophospholipase L1 (2-acylglycerophosphoglycerol, n-C16:0) (EC 3.1.1.5), encoded by BN3282_RS05475.
- 1-Acyl-sn-glycero-3-phosphoglycerol (n-C16:1) + Water -> Glycerophosphoglycerol + proton + Hexadecenoate (n-C16:1) in the cytoplasm. Lysophospholipase L1 (2-acylglycerophosphoglycerol, n-C16:1) (EC 3.1.1.5), encoded by BN3282_RS05475.
- 1-Acyl-sn-glycero-3-phosphoglycerol (n-C18:0) + Water -> Glycerophosphoglycerol + proton + octadecanoate (n-C18:0) in the cytoplasm. Lysophospholipase L1 (2-acylglycerophosphoglycerol, n-C18:0) (EC 3.1.1.5), encoded by BN3282_RS05475.
- 1-Acyl-sn-glycero-3-phosphoglycerol (n-C18:1) + Water -> Glycerophosphoglycerol + proton + octadecenoate (n-C18:1) in the cytoplasm. Lysophospholipase L1 (2-acylglycerophosphoglycerol, n-C18:1) (EC 3.1.1.5), encoded by BN3282_RS05475.
- 2-dodecanoyl-sn-glycerol 3-phosphate + Water -> laurate + Glycerol 3-phosphate + 2 proton in the cytoplasm. Lysophospholipase L2 (2-acylglycerophosphotidate, n-C12:0) (EC 3.1.1.5), encoded by BN3282_RS05475.
- 2-tetradecanoyl-sn-glycerol 3-phosphate + Water -> Glycerol 3-phosphate + 2 proton + tetradecanoate (n-C14:0) in the cytoplasm. Lysophospholipase L2 (2-acylglycerophosphotidate, n-C14:0) (EC 3.1.1.5), encoded by BN3282_RS05475.
- 2-tetradec-7-enoyl-sn-glycerol 3-phosphate + Water -> Glycerol 3-phosphate + 2 proton + tetradecenoate (n-C14:1) in the cytoplasm. Lysophospholipase L2 (2-acylglycerophosphotidate, n-C14:1) (EC 3.1.1.5), encoded by BN3282_RS05475.
- 2-hexadecanoyl-sn-glycerol 3-phosphate + Water -> Glycerol 3-phosphate + 2 proton + Hexadecanoate (n-C16:0) in the cytoplasm. Lysophospholipase L2 (2-acylglycerophosphotidate, n-C16:0) (EC 3.1.1.5), encoded by BN3282_RS05475.
- 2-hexadec-9-enoyl-sn-glycerol 3-phosphate + Water -> Glycerol 3-phosphate + 2 proton + Hexadecenoate (n-C16:1) in the cytoplasm. Lysophospholipase L2 (2-acylglycerophosphotidate, n-C16:1) (EC 3.1.1.5), encoded by BN3282_RS05475.
- 2-octadecanoyl-sn-glycerol 3-phosphate + Water -> Glycerol 3-phosphate + 2 proton + octadecanoate (n-C18:0) in the cytoplasm. Lysophospholipase L2 (2-acylglycerophosphotidate, n-C18:0) (EC 3.1.1.5), encoded by BN3282_RS05475.
- 2-octadec-11-enoyl-sn-glycerol 3-phosphate + Water -> Glycerol 3-phosphate + 2 proton + octadecenoate (n-C18:1) in the cytoplasm. Lysophospholipase L2 (2-acylglycerophosphotidate, n-C18:1) (EC 3.1.1.5), encoded by BN3282_RS05475.
- 2-Acyl-sn-glycero-3-phosphoethanolamine (n-C12:0) + Water -> laurate + sn-Glycero-3-phosphoethanolamine + proton in the cytoplasm. Lysophospholipase L2 (2-acylglycerophosphoethanolamine, n-C12:0) (EC 3.1.1.5), encoded by BN3282_RS05475.
- 2-Acyl-sn-glycero-3-phosphoethanolamine (n-C14:0) + Water -> sn-Glycero-3-phosphoethanolamine + proton + tetradecanoate (n-C14:0) in the cytoplasm. Lysophospholipase L2 (2-acylglycerophosphoethanolamine, n-C14:0) (EC 3.1.1.5), encoded by BN3282_RS05475.
- 2-Acyl-sn-glycero-3-phosphoethanolamine (n-C14:1) + Water -> sn-Glycero-3-phosphoethanolamine + proton + tetradecenoate (n-C14:1) in the cytoplasm. Lysophospholipase L2 (2-acylglycerophosphoethanolamine, n-C14:1) (EC 3.1.1.5), encoded by BN3282_RS05475.
- 2-Acyl-sn-glycero-3-phosphoethanolamine (n-C16:0) + Water -> sn-Glycero-3-phosphoethanolamine + proton + Hexadecanoate (n-C16:0) in the cytoplasm. Lysophospholipase L2 (2-acylglycerophosphoethanolamine, n-C16:0) (EC 3.1.1.5), encoded by BN3282_RS05475.
- 2-Acyl-sn-glycero-3-phosphoethanolamine (n-C16:1) + Water -> sn-Glycero-3-phosphoethanolamine + proton + Hexadecenoate (n-C16:1) in the cytoplasm. Lysophospholipase L2 (2-acylglycerophosphoethanolamine, n-C16:1) (EC 3.1.1.5), encoded by BN3282_RS05475.
- 2-Acyl-sn-glycero-3-phosphoethanolamine (n-C18:0) + Water -> sn-Glycero-3-phosphoethanolamine + proton + octadecanoate (n-C18:0) in the cytoplasm. Lysophospholipase L2 (2-acylglycerophosphoethanolamine, n-C18:0) (EC 3.1.1.5), encoded by BN3282_RS05475.
- 2-Acyl-sn-glycero-3-phosphoethanolamine (n-C18:1) + Water -> sn-Glycero-3-phosphoethanolamine + proton + octadecenoate (n-C18:1) in the cytoplasm. Lysophospholipase L2 (2-acylglycerophosphoethanolamine, n-C18:1) (EC 3.1.1.5), encoded by BN3282_RS05475.
- 2-Acyl-sn-glycero-3-phosphoglycerol (n-C12:0) + Water -> laurate + Glycerophosphoglycerol + proton in the cytoplasm. Lysophospholipase L2 (2-acylglycerophosphoglycerol, n-C12:0) (EC 3.1.1.5), encoded by BN3282_RS05475.
- 2-Acyl-sn-glycero-3-phosphoglycerol (n-C14:0) + Water -> Glycerophosphoglycerol + proton + tetradecanoate (n-C14:0) in the cytoplasm. Lysophospholipase L2 (2-acylglycerophosphoglycerol, n-C14:0) (EC 3.1.1.5), encoded by BN3282_RS05475.
- 2-Acyl-sn-glycero-3-phosphoglycerol (n-C14:1) + Water -> Glycerophosphoglycerol + proton + tetradecenoate (n-C14:1) in the cytoplasm. Lysophospholipase L2 (2-acylglycerophosphoglycerol, n-C14:1) (EC 3.1.1.5), encoded by BN3282_RS05475.
- 2-Acyl-sn-glycero-3-phosphoglycerol (n-C16:0) + Water -> Glycerophosphoglycerol + proton + Hexadecanoate (n-C16:0) in the cytoplasm. Lysophospholipase L2 (2-acylglycerophosphoglycerol, n-C16:0) (EC 3.1.1.5), encoded by BN3282_RS05475.
- 2-Acyl-sn-glycero-3-phosphoglycerol (n-C16:1) + Water -> Glycerophosphoglycerol + proton + Hexadecenoate (n-C16:1) in the cytoplasm. Lysophospholipase L2 (2-acylglycerophosphoglycerol, n-C16:1) (EC 3.1.1.5), encoded by BN3282_RS05475.
- 2-Acyl-sn-glycero-3-phosphoglycerol (n-C18:0) + Water -> Glycerophosphoglycerol + proton + octadecanoate (n-C18:0) in the cytoplasm. Lysophospholipase L2 (2-acylglycerophosphoglycerol, n-C18:0) (EC 3.1.1.5), encoded by BN3282_RS05475.
- 2-Acyl-sn-glycero-3-phosphoglycerol (n-C18:1) + Water -> Glycerophosphoglycerol + proton + octadecenoate (n-C18:1) in the cytoplasm. Lysophospholipase L2 (2-acylglycerophosphoglycerol, n-C18:1) (EC 3.1.1.5), encoded by BN3282_RS05475.
- Acetoacetyl-ACP + Carbon dioxide + Coenzyme A -> Acetyl-CoA + proton + Malonyl-[acyl-carrier protein] in the cytoplasm. Malonyl-ACP synthase, encoded by BN3282_RS06860.

Genes: BN3282_RS01865, BN3282_RS04265, BN3282_RS14330, BN3282_RS00400, BN3282_RS08570, BN3282_RS14335, BN3282_RS06865, BN3282_RS11450, BN3282_RS11510, BN3282_RS00220, BN3282_RS00215, BN3282_RS02010, BN3282_RS00690, BN3282_RS07535, BN3282_RS05475, BN3282_RS06860, BN3282_RS11605